Organism: Rivihabitans pingtungensis. Proteins placed by automatic annotation (unreviewed entries).

Sub-pathway: malonyl-CoA from acetyl-CoA
Step 1 of 1: biotin carboxylase (EC 6.3.4.14). Genes: DFR34_11265 (A0A318KRR9)
  N(6)-biotinyl-L-lysyl-[protein] + hydrogencarbonate + ATP = N(6)-carboxybiotinyl-L-lysyl-[protein] + ADP + phosphate + H(+) [RHEA:13501]
Step 1 of 1: acetyl-CoA carboxytransferase (EC 2.1.3.15). Genes: accA (DFR34_11036, A0A318KKZ7), accD (DFR34_1154, A0A318KMM0)
  N(6)-carboxybiotinyl-L-lysyl-[protein] + acetyl-CoA = N(6)-biotinyl-L-lysyl-[protein] + malonyl-CoA [RHEA:54728]

Pathway: malonyl-CoA biosynthesis (lipid metabolism) in Rivihabitans pingtungensis.
